Lysine metabolism in Chryseobacterium hominis DSM 19326
Subsystem of EMBL GEMs Chryseobacterium hominis DSM 19326, a genome-scale metabolic model of Chryseobacterium hominis DSM 19326. It holds 16 reactions and 6 genes.
The model file names no subsystems; reactions are grouped by the subsystem or pathway that their identifiers have in BiGG, VMH, KEGG or MetaCyc, so a group may be only a fragment of its pathway.

1. Lysine oxygenase (LYSMO), EC 1.13.12.2
   L-Lysine + O2 → CO2 + H+ + H2O + 5-Aminopentanamide  (cytosol)

2. APENTAMAH, EC 3.5.1.30
   H2O + 5-Aminopentanamide → 5-Aminopentanoate + Ammonia  (cytosol)

3. 5-aminopentanoate:2-oxoglutarate aminotransferase (APTNAT), EC 2.6.1.48
   2-Oxoglutarate + 5-Aminopentanoate ⇌ L-Glutamate + 5-Oxopentanoate  (cytosol)

4. 2 aminoadipate transaminase (AATA), EC 2.6.1.39
   L-Glutamate + 2 Oxoadipate ⇌ 2-Oxoglutarate + L 2 Aminoadipate  (cytosol)

5. Glutarate-semialdehyde:NAD+ oxidoreductase (OXPTNDH), EC 1.2.1.20
   H2O + NAD+ + 5-Oxopentanoate → 2 H+ + NADH + Glutarate  (cytosol)
   Genes: WP_089769870.1

6. Glutaryl-CoA synthetase (GLCOAS), EC 6.2.1.6
   ATP + CoA + Glutarate → ADP + Phosphate + Glutaryl-CoA  (cytosol)
   Genes: WP_089769266.1

7. Glutaryl-CoA dehydrogenase (citosol) (GLUTCOADHc), EC 1.3.99.7
   FAD + H+ + Glutaryl-CoA → Crotonoyl-CoA + CO2 + FADH2  (cytosol)
   Genes: WP_089770158.1

8. Lysine racemase (LYSRC), EC 5.1.1.9
   L-Lysine ⇌ D-Lysine  (cytosol)

9. D Lysinepyruvate aminotransferase (DLYSPYRAT)
   Pyruvate + D-Lysine ⇌ D-Alanine + 6-Amino-2-oxohexanoate  (cytosol)

10. PPD2CSPp spontaneous cyclization reaction (AOXHEXCYCL)
   6-Amino-2-oxohexanoate ⇌ H2O + Delta1-Piperideine-2-carboxylate  (cytosol)

11. L PipecolateNADP 2 oxidoreductase (1PPDCRc), EC 1.5.1.21
   H+ + NADPH + Delta1-Piperideine-2-carboxylate → NADP+ + L-Pipecolate  (cytosol)

12. L Pipecolateoxygen 1 6 oxidoreductase (LPCOXc), EC 1.5.3.7
   O2 + L-Pipecolate → H+ + Hydrogen peroxide + 2,3,4,5-Tetrahydropyridine-2-carboxylate  (cytosol)

13. AAPSAS (AADSACYCL), EC 1.2.1.31, 1.4.1.18
   H+ + H2O + 2,3,4,5-Tetrahydropyridine-2-carboxylate ⇌ L 2 Aminoadipate 6 semialdehyde  (cytosol)

14. L-aminoadipate-semialdehyde dehydrogenase (NADH) (AASAD3), EC 1.2.1.31
   H2O + NAD+ + L 2 Aminoadipate 6 semialdehyde → 2 H+ + NADH + L 2 Aminoadipate  (cytosol)
   Genes: WP_089767720.1

15. 2 Oxoadipatelipoamde 2 oxidoreductase decarboxylating and acceptor succinylating (OXOADLR), EC 1.2.4.2
   H+ + 2 Oxoadipate + Lipoamide → CO2 + S-Glutaryldihydrolipoamide  (cytosol)
   Genes: WP_089770575.1

16. Glutaryl CoAdihydrolipoamide S succinyltransferase (GLCOASYNT), EC 2.3.1.61
   CoA + S-Glutaryldihydrolipoamide → Dihydrolipoamide + Glutaryl-CoA  (cytosol)
   Genes: WP_089770574.1